Organism: Ectobacillus JY-23, genome GCF_023022965.1 (Bacilli); 2 of 46 orthologous groups of one pathway present.

- Cas6, CRISPR/Cas system endoribonuclease Cas6, RAMP superfamily (COG1583): MUG87_RS09220 (WP_247087164.1, 245 aa)
- Csa3, CRISPR-associated protein Csa3, CARF domain (COG3415): MUG87_RS18270 (WP_247084074.1, 177 aa)
Not found in this genome: Cas3 (COG1203), Csm5 (COG1332), Cmr4 (COG1336), Csm3 (COG1337), Cas2 (COG1343), Cas10 (COG1353), Cmr1 (COG1367), Csm2 (COG1421), Cas4 (COG1468), Csx1 (COG1517), Cas1 (COG1518), Csm4 (COG1567), Cmr6 (COG1604), Cas5 (COG1688), Cmr3 (COG1769), Cas7 (COG1857), Cas3 (COG2254), Cmr5 (COG3337), Cas9 (COG3513), Cas7 (COG3649), Csm6 (COG4006), Cas4 (COG4343), Cas6a (COG5551), Cas10d (COG5930), Cas12a (COG5931), Cas3f (COG5932), Cas5f (COG5933), Cas6e (COG5934), Cas6f (COG5935), Cas7f (COG5936), Cas8a4 (COG5937), Cas8b1 (COG5938), Cas8b2 (COG5939), Cas8b3 (COG5940), Cas8c (COG5941), Cas8e (COG5942), Cas8f (COG5943), Cas8g1 (COG5944), Csb1gr7 (COG5945), Csb5gr5 (COG5946), Csc1gr5 (COG5947), Csc2gr7 (COG5948), Cse2gr11 (COG5949), Csx10gr5 (COG5950)

Pathway or system: CRISPR-Cas system.
